# Citrate cycle (TCA cycle) - Tsuneonella dongtanensis
KEGG pathway ado00020
Organism: Tsuneonella dongtanensis (Prokaryotes > Bacteria > Alphaproteobacteria > Tsuneonella)
Projected from a reference pathway through KEGG orthologs, so not all of it need apply to this organism.
Class: Metabolism > Carbohydrate metabolism

The citrate cycle (TCA cycle, Krebs cycle) is an important aerobic pathway for the final steps of the oxidation of carbohydrates and fatty acids. The cycle starts with acetyl-CoA, the activated form of acetate, derived from glycolysis and pyruvate oxidation for carbohydrates and from beta oxidation of fatty acids. The two-carbon acetyl group in acetyl-CoA is transferred to the four-carbon compound of oxaloacetate to form the six-carbon compound of citrate. In a series of reactions two carbons in citrate are oxidized to CO2 and the reaction pathway supplies NADH for use in the oxidative phosphorylation and other metabolic processes. The pathway also supplies important precursor metabolites including 2-oxoglutarate. At the end of the cycle the remaining four-carbon part is transformed back to oxaloacetate. According to the genome sequence data, many organisms seem to lack genes for the full cycle, but contain genes for specific segments.

Citrate cycle (TCA cycle, Krebs cycle) (module M00009, complete in this genome):
1. Acetyl-CoA + Oxaloacetate <=> Citrate. Citrate + CoA <=> Acetyl-CoA + H2O + Oxaloacetate (R00351, EC 2.3.3.1). Catalysed by citrate synthase: gltA (A6F68_02215).
2. Citrate <=> Isocitrate. Citrate <=> cis-Aconitate + H2O (R01325, EC 4.2.1.3). Catalysed by aconitate hydratase A / 2-methylisocitrate dehydratase: acnA (A6F68_01166). Then: Isocitrate <=> cis-Aconitate + H2O (R01900, EC 4.2.1.3). Catalysed by aconitate hydratase A / 2-methylisocitrate dehydratase: acnA. Alternatively: Citrate <=> Isocitrate (R01324, EC 4.2.1.3). Catalysed by aconitate hydratase A / 2-methylisocitrate dehydratase: acnA.
3. Isocitrate => 2-Oxoglutarate. Isocitrate + NADP+ <=> Oxalosuccinate + NADPH + H+ (R01899, EC 1.1.1.42). Catalysed by isocitrate dehydrogenase: icd (A6F68_01373). Then: Oxalosuccinate <=> 2-Oxoglutarate + CO2 (R00268, EC 1.1.1.42). Catalysed by isocitrate dehydrogenase: icd. Alternatively: Isocitrate + NADP+ <=> 2-Oxoglutarate + CO2 + NADPH + H+ (R00267, EC 1.1.1.42). Catalysed by isocitrate dehydrogenase: icd.
4. 2-Oxoglutarate + Enzyme N6-(lipoyl)lysine => [Dihydrolipoyllysine-residue succinyltransferase] S-succinyldihydrolipoyllysine. 2-Oxoglutarate + Thiamin diphosphate <=> 3-Carboxy-1-hydroxypropyl-ThPP + CO2 (R00621, EC 1.2.4.2). Catalysed by 2-oxoglutarate dehydrogenase E1 component: sucA (A6F68_01315). Then: 3-Carboxy-1-hydroxypropyl-ThPP + Enzyme N6-(lipoyl)lysine <=> [Dihydrolipoyllysine-residue succinyltransferase] S-succinyldihydrolipoyllysine + Thiamin diphosphate (R03316, EC 1.2.4.2). Catalysed by 2-oxoglutarate dehydrogenase E1 component: sucA. Alternatively: 2-Oxoglutarate + Enzyme N6-(lipoyl)lysine <=> [Dihydrolipoyllysine-residue succinyltransferase] S-succinyldihydrolipoyllysine + CO2 (R01700, EC 1.2.4.2). Catalysed by 2-oxoglutarate dehydrogenase E1 component: sucA.
5. [Dihydrolipoyllysine-residue succinyltransferase] S-succinyldihydrolipoyllysine <=> Succinyl-CoA + Enzyme N6-(dihydrolipoyl)lysine. Succinyl-CoA + Enzyme N6-(dihydrolipoyl)lysine <=> CoA + [Dihydrolipoyllysine-residue succinyltransferase] S-succinyldihydrolipoyllysine (R02570, EC 2.3.1.61). Catalysed by 2-oxoglutarate dehydrogenase E2 component (dihydrolipoamide succinyltransferase): sucB (A6F68_01314).
6. Enzyme N6-(dihydrolipoyl)lysine <=> Enzyme N6-(lipoyl)lysine. Enzyme N6-(dihydrolipoyl)lysine + NAD+ <=> Enzyme N6-(lipoyl)lysine + NADH + H+ (R07618, EC 1.8.1.4). Catalysed by dihydrolipoyl dehydrogenase: lpd3 (A6F68_01312), lpd (A6F68_02340).
* Alternative to steps 4-5: 2-Oxoglutarate <=> Succinyl-CoA. 2 Reduced ferredoxin + Succinyl-CoA + CO2 + 2 H+ <=> 2 Oxidized ferredoxin + 2-Oxoglutarate + CoA (R01197, EC 1.2.7.11, 1.2.7.3). Catalysed by 2-oxoglutarate/2-oxoacid ferredoxin oxidoreductase subunit alpha: korA (A6F68_01961); 2-oxoglutarate/2-oxoacid ferredoxin oxidoreductase subunit beta: korB (A6F68_01962).
7. Succinyl-CoA <=> Succinate. ATP + Succinate + CoA <=> ADP + Orthophosphate + Succinyl-CoA (R00405, EC 6.2.1.5). Catalysed by succinyl-CoA synthetase alpha subunit: sucD (A6F68_01316); succinyl-CoA synthetase beta subunit: sucC (A6F68_00635).
8. Succinate <=> Fumarate. Quinone + Succinate <=> Hydroquinone + Fumarate (R02164, EC 1.3.5.1). Catalysed by succinate dehydrogenase flavoprotein subunit: sdhA (A6F68_01943); succinate dehydrogenase iron-sulfur subunit: sdhB (A6F68_02269); succinate dehydrogenase cytochrome b subunit: sdhC (A6F68_01941); succinate dehydrogenase membrane anchor subunit: A6F68_01942.
9. Fumarate <=> (S)-Malate. (S)-Malate <=> Fumarate + H2O (R01082, EC 4.2.1.2). Catalysed by fumarate hydratase, class I: fumB (A6F68_00501); fumarate hydratase, class II: fumC (A6F68_01533).
10. (S)-Malate <=> Oxaloacetate. (S)-Malate + NAD+ <=> Oxaloacetate + NADH + H+ (R00342, EC 1.1.1.37). Catalysed by malate dehydrogenase: mdh (A6F68_01317).

Pyruvate oxidation, pyruvate => acetyl-CoA (module M00307, complete in this genome):
1. Pyruvate + Thiamin diphosphate => 2-(alpha-Hydroxyethyl)thiamine diphosphate. Pyruvate + Thiamin diphosphate <=> 2-(alpha-Hydroxyethyl)thiamine diphosphate + CO2 (R00014, EC 1.2.4.1). Catalysed by pyruvate dehydrogenase E1 component subunit alpha: acoA (A6F68_02190); pyruvate dehydrogenase E1 component subunit beta: bfmBAB (A6F68_02189).
2. 2-(alpha-Hydroxyethyl)thiamine diphosphate + Enzyme N6-(lipoyl)lysine <=> [Dihydrolipoyllysine-residue acetyltransferase] S-acetyldihydrolipoyllysine + Thiamin diphosphate (R03270, EC 1.2.4.1). Catalysed by pyruvate dehydrogenase E1 component subunit alpha: acoA; pyruvate dehydrogenase E1 component subunit beta: bfmBAB.
3. [Dihydrolipoyllysine-residue acetyltransferase] S-acetyldihydrolipoyllysine <=> Acetyl-CoA + Enzyme N6-(dihydrolipoyl)lysine. Acetyl-CoA + Enzyme N6-(dihydrolipoyl)lysine <=> CoA + [Dihydrolipoyllysine-residue acetyltransferase] S-acetyldihydrolipoyllysine (R02569, EC 2.3.1.12). Catalysed by pyruvate dehydrogenase E2 component (dihydrolipoyllysine-residue acetyltransferase): pdhC (A6F68_02343).
* Alternative to steps 1-3: Pyruvate => Acetyl-CoA. Pyruvate + CoA + NAD+ <=> Acetyl-CoA + CO2 + NADH + H+ (R00209, EC 1.2.1.104). Catalysed by pyruvate dehydrogenase E1 component subunit alpha: acoA; pyruvate dehydrogenase E1 component subunit beta: bfmBAB; dihydrolipoyl dehydrogenase: lpd3, lpd; pyruvate dehydrogenase E2 component (dihydrolipoyllysine-residue acetyltransferase): pdhC. Alternatively: 2 Reduced ferredoxin + Acetyl-CoA + CO2 + 2 H+ <=> 2 Oxidized ferredoxin + Pyruvate + CoA (R01196, EC 1.2.7.11). Catalysed by 2-oxoglutarate/2-oxoacid ferredoxin oxidoreductase subunit alpha: korA; 2-oxoglutarate/2-oxoacid ferredoxin oxidoreductase subunit beta: korB.
4. Enzyme N6-(dihydrolipoyl)lysine <=> Enzyme N6-(lipoyl)lysine. Reaction R07618 (lpd3, lpd), as in step 6 of module M00009.

Further reactions:
* Oxaloacetate => Phosphoenolpyruvate. ATP + Oxaloacetate <=> ADP + Phosphoenolpyruvate + CO2 (R00341, EC 4.1.1.49). Catalysed by phosphoenolpyruvate carboxykinase (ATP): pckA (A6F68_01576).

Modules complete in this genome:
* Citrate cycle, first carbon oxidation, oxaloacetate => 2-oxoglutarate (M00010)
* Citrate cycle, second carbon oxidation, 2-oxoglutarate => oxaloacetate (M00011)
* Citrate cycle (TCA cycle, Krebs cycle) (M00009)
* Pyruvate oxidation, pyruvate => acetyl-CoA (M00307)
